# RNA processing > pre-mRNA splicing > U2-type-intron-specific major spliceosome > U2 small nuclear ribonucleoprotein particle (snRNP) > protein factor (U2B)

Organism: Schrenkiella parvula
Source: MapMan bin assignment (PLAZA 5.0)

Genes assigned to this bin (1):
- Sp4g12840

Identifier: 16.2.1.2.2
Parent bin: RNA processing > pre-mRNA splicing > U2-type-intron-specific major spliceosome > U2 small nuclear ribonucleoprotein particle (snRNP)
